# A0A8I6AJV5
Organism: Rattus norvegicus (translated from human by orthology)
Evidence: text mining, prediction, high-throughput screens or automatic expansion of pathway diagrams; not curated as such by hand
Identifier: A0A8I6AJV5

Text-mined or predicted regulation:
- A6HC66 regulates transcription of A0A8I6AJV5 [HTRIdb, PAZAR, DoRothEA confidence D; PMID 19828020]
- Transcription factors without a cited paper, each regulates transcription of A0A8I6AJV5: A0A8I5ZMQ8, Egr1, Hnf4a, Mitf [PAZAR, DoRothEA confidence D]; A6JCE7, Nrf1 [ReMap, DoRothEA confidence D]; Elk1, Etv1 [HOCOMOCO, JASPAR, ReMap, DoRothEA confidence C]; Ets1 [JASPAR, PAZAR, DoRothEA confidence C]; Yy1 [ENCODE-proximal]